Vitamin D metabolism
Sus scrofa pathway, WikiPathways WP1531
This pathway was inferred from Homo sapiens pathway WP1531.gpml (WP1531_r142319) with a 91.0% conversion rate.
Classified as: rickets; skin fibroblast; vitamin D metabolic pathway; hepatocyte; metabolic pathway of cofactors, vitamins, nutrients; kidney cell; osteomalacia

Photochemical synthesis of vitamin D3 (cholecalciferol, D3) occurs cutaneously where pro-vitamin D3 (7-dehydrocholesterol) is converted to pre-vitamin D3 (pre-D3) in response to ultraviolet B (sunlight) exposure. DHCR7 encodes the enzyme 7-dehydrocholesterol (7-DHC) reductase, which converts 7-DHC to cholesterol, thereby removing the substrate from the synthetic pathway of vitamin D3, a precursor of 25-hydroxyvitamin D3.The finding that common variants at DHCR7 are strongly associated with circulating 25-hydroxyvitamin D concentrations suggests that this enzyme could have a larger role in regulation of vitamin D status than has previously been recognised. Vitamin D3, obtained from the isomerization of pre-vitamin D3 in the epidermal basal layers or intestinal absorption of natural and fortified foods and supplements, binds to vitamin D-binding protein (DBP) in the bloodstream, and is transported to the liver. D3 is hydroxylated by liver 25-hydroxylases (25-OHase). The resultant 25-hydroxycholecalciferol (25(OH)D3) is 1-hydroxylated in the kidney by 25-hydroxyvitamin D3-1 -hydroxylase (1-OHase). This yields the active secosteroid 1 ,25(OH)2D3 (calcitriol), which has different effects on various target tissues. The synthesis of 1,25(OH)2D3 from 25(OH)D3 is stimulated by parathyroid hormone (PTH) and suppressed by Ca2+, Pi and 1,25(OH)2D3 itself. The rate-limiting step in catabolism is the degradation of 25(OH)D3 and 1,25(OH)2D3 to 24,25(OH)D3 and 1,24,25(OH)2D3, respectively,which occurs through 24-hydroxylation by 25-hydroxyvitamin D 24-hydroxylase (24-OHase), encoded by the CYP24A1 gene. 24,25(OH)D3 and 1,24,25(OH)2D3 are consequently excreted. Vitamin D activity is mediated through binding of 1,25(OH)2D3 to the vitamin D receptor (VDR), which can regulate transcription of other genes involved in cell regulation, growth, and immunity. VDR modulates the expression of genes by forming a heterodimer complex with retinoid-X-receptors (RXR).

Proteins on this pathway have targeted assays available via the CPTAC Assay Portal.

Steps of the pathway (the order is not curated; it follows the arrows of the diagram):
1. 7-Dehydro- cholesterol is converted to Cholesterol (catalysed by DHCR7; Rhea 23986)
2. 7-Dehydro- cholesterol modifies Previtamin D3 (catalysed by UV B radiation from sunlight)
3. Previtamin D3 leads to Cholecalciferol (with Spontaneous isomerization)
4. Cholecalciferol leads to Calcidiol (with Vitamin D from diet (GC); catalysed by (CYP2R1, CYP27A1))
5. Calcidiol -- Calcidiol (catalysed by Alpha globulin; Transport from Hepatocyte to kidney tissue)
6. Calcidiol leads to Inactive 24,25-OH- vitamin D (catalysed by CYP24A1)
7. Calcidiol leads to Calcitriol (catalysed by CYP27B1)
8. Calcitriol stimulates CYP24A1 (dashed line)
9. Calcitriol binds VDR (bound by GC)
10. VDR leads to VDR targets (with (RXRA, RXRB))
11. PTH stimulates CYP24A1 (dashed line)
12. PTH stimulates CYP27B1 (dashed line)
13. (Pi, Ca) inhibits CYP27B1 (dashed line)

Gene products (10): RXRA, PTH, CYP2R1, DHCR7, CYP27A1, GC, RXRB, VDR, CYP24A1, CYP27B1

Small molecules: Inactive 24,25-OH- vitamin D (HMDB0000430), Calcidiol (HMDB0003550), Previtamin D3 (CHEBI:8403), Calcitriol (HMDB0001903), Pi (HMDB0001429), Cholecalciferol (HMDB0000876), Cholesterol (HMDB0000067), 7-Dehydro- cholesterol (HMDB0000032), Ca (HMDB0000464)

Diagram labels: Skin; Legend; Activation; Tissue-specific regulation; Kidney; Hepatocyte; Endocrine modulators
Literature for components:
- CYP2R1: PMID 15128933
- DHCR7: PMID 20418485, 11111101, 20541252
- CYP27A1: PMID 7690968
References:
- Waterham HR et al. (2000) Biochemical and genetic aspects of 7-dehydrocholesterol reductase and Smith-Lemli-Opitz syndrome. Biochim Biophys Acta. PMID 11111101
- Cheng JB et al. (2004) Genetic evidence that the human CYP2R1 enzyme is a key vitamin D 25-hydroxylase. Proc Natl Acad Sci U S A. PMID 15128933
- Norman AW (2008) From vitamin D to hormone D: fundamentals of the vitamin D endocrine system essential for good health. Am J Clin Nutr. PMID 18689389
- Thomas J Wang*, Feng Zhang*, J Brent Richards*, Bryan Kestenbaum*, Joyce B van Meurs*, Diane Berry*, Douglas P Kiel, Elizabeth A Streeten, Claes Ohlsson, Daniel L Koller, Leena Peltonen†, Jason D Cooper, Paul F O’Reilly, Denise K Houston, Nicole L Glazer, Liesbeth Vandenput, Munro Peacock, Julia Shi, Fernando Rivadeneira, Mark I McCarthy, Pouta Anneli, Ian H de Boer, Massimo Mangino, Bernet Kato, Deborah J Smyth, Sarah L Booth, Paul F Jacques, Greg L Burke, Mark Goodarzi, Ching-Lung Cheung, Myles Wolf, Kenneth Rice, David Goltzman, Nick Hidiroglou, Martin Ladouceur, Nicholas J Wareham, Lynne J Hocking, Deborah Hart, Nigel K Arden, Cyrus Cooper, Suneil Malik, William D Fraser, Anna-Liisa Hartikainen, Guangju Zhai, Helen M Macdonald, Nita G Forouhi, Ruth J F Loos, David M Reid, Alan Hakim, Elaine Dennison, Yongmei Liu, Chris Power, Helen E Stevens, Laitinen Jaana, Ramachandran S Vasan, Nicole Soranzo, Jörg Bojunga, Bruce M Psaty, Mattias Lorentzon, Tatiana Foroud, Tamara B Harris, Albert Hofman, John-Olov Jansson, Jane A Cauley, Andre G Uitterlinden, Quince Gibson, Marjo-Riitta Järvelin, David Karasik, David S Siscovick, Michael J Econs, Stephen B Kritchevsky, Jose C Florez, John A Todd*, Josee Dupuis*, Elina Hyppönen*, Timothy D Spector* (2010) Common genetic determinants of vitamin D insufficiency: a genome-wide association study Lancet,376:180-188. PMID 20541252
- Ahn J, Yu K, Stolzenberg-Solomon R, Simon KC, McCullough ML, Gallicchio L, Jacobs EJ, Ascherio A, Helzlsouer K, Jacobs KB, Li Q, Weinstein SJ, Purdue M, Virtamo J, Horst R, Wheeler W, Chanock S, Hunter DJ, Hayes RB, Kraft P, Albanes D (2010) Genome-wide association study of circulating vitamin D levels. Hum Mol Genet. 2010 Jul 1;19(13):2739-45. PMID 20418485
- Ramagopalan SV et al. (2010) A ChIP-seq defined genome-wide map of vitamin D receptor binding: Associations with disease and evolution. Genome Res. PMID 20736230
- Guo YD et al. (1993) Transfected human liver cytochrome P-450 hydroxylates vitamin D analogs at different side-chain positions. Proc Natl Acad Sci U S A. PMID 7690968